L-proline degradation into L-glutamate in Diaporthe helianthi

Class: Amino-acid degradation. Proteins placed by automatic annotation (unreviewed entries).

Sub-pathway: L-glutamate from L-proline
Step 2 of 2: L-glutamate gamma-semialdehyde dehydrogenase (EC 1.2.1.88). Genes: DHEL01_v209125 (A0A2P5HQE1), DHEL01_v206384 (A0A2P5HYA3)
  L-glutamate 5-semialdehyde + NAD(+) + H2O = L-glutamate + NADH + 2 H(+) [RHEA:30235]
